D-erythroascorbate biosynthesis in Heliocybe sulcata

Class: Cofactor biosynthesis. Proteins placed by automatic annotation (unreviewed entries).

Sub-pathway: dehydro-D-arabinono-1,4-lactone from D-arabinose
Step 2 of 2: D-arabinono-1,4-lactone oxidase (EC 1.1.3.37). Genes: OE88DRAFT_1666552 (A0A5C3MTW1)
  D-arabinono-1,4-lactone + O2 = dehydro-D-arabinono-1,4-lactone + H2O2 + H(+) [RHEA:23756]

Not placed at a step:
Other members. Genes: OE88DRAFT_1631765 (A0A5C3MYM7)
